Cell cycle - Caulobacter - Jannaschia sp. CCS1
KEGG pathway jan04112
Organism: Jannaschia sp. CCS1 (Prokaryotes > Bacteria > Alphaproteobacteria > Jannaschia)
The steps and any description are KEGG's general ones. This genome's genes are matched to them by orthology.
Class: Cellular Processes > Cell growth and death

## Interactions and regulation (reference wiring, genes placed by orthology)
* Jann_0001 [dnaA] induces expression of Jann_1020 [gcrA] and Jann_1740 [dnaB].
* Jann_1020 [gcrA] induces expression of Jann_2505 [ctrA].
* Jann_1020 [gcrA] represses expression of Jann_1740 [dnaB].
* Jann_2505 [ctrA] induces expression of Jann_2752 [ftsQ], Jann_2750 [ftsZ], Jann_2751 [ftsA], Jann_2761 [ftsW], Jann_2760 [murG], Jann_0392 [ccrM], Jann_0999 [flp]/Jann_1000 [flp] and Jann_3131 [pleD].
* Jann_1984 [cckA] activates Jann_2438 [chpT] by phosphorylation.
* Jann_2438 [chpT] activates Jann_2505 [ctrA] by phosphorylation.
* Jann_2518 [lon] inhibits Jann_0392 [ccrM].
* The complex of Jann_2808 [clpP] + Jann_2807 [clpX] inhibits Jann_2505 [ctrA].

## Genes
* Jann_2518: ATP-dependent proteinase. Serine peptidase. MEROPS family S16 [K01338; EC 3.4.21.53]
* Jann_2808: ATP-dependent Clp protease proteolytic subunit ClpP [K01358; EC 3.4.21.92]
* Jann_0001: chromosomal replication initiator protein DnaA [K02313]
* Jann_1740: replicative DNA helicase [K02314; EC 5.6.2.3]
* Jann_3131: response regulator receiver modulated diguanylate cyclase [K02488; EC 2.7.7.65]
* Jann_2760: UDP-N-acetylglucosamine--N-acetylmuramyl-(pentapeptide) pyrophosphoryl-undecaprenol N-acetylglucosamine transferase [K02563; EC 2.4.1.227]
* Jann_0999: hypothetical protein [K02651]
* Jann_1000: hypothetical protein [K02651]
* Jann_2750: cell division protein FtsZ [K03531]
* Jann_2807: ATP-dependent Clp protease ATP-binding subunit ClpX [K03544]
* Jann_2761: cell cycle protein [K03588; EC 2.4.99.28]
* Jann_2752: cell division protein FtsQ [K03589]
* Jann_2751: cell division protein FtsA [K03590]
* Jann_1817: aspartyl protease family protein [K06985]
* Jann_2454: site-2 protease. Metallo peptidase. MEROPS family M50B [K11749; EC 3.4.24.-]
* Jann_0392: DNA methylase N-4/N-6 [K13581; EC 2.1.1.72]
* Jann_1020: GcrA cell cycle regulator [K13583]
* Jann_2505: two component transcriptional regulator, winged helix family [K13584]
* Jann_1984: PAS/PAC sensor hybrid histidine kinase [K13587; EC 2.7.13.3]
* Jann_2438: hypothetical protein [K13588]
